Coenzyme F420 biosynthesis in Pseudonocardia asaccharolytica DSM 44247 = NBRC 16224

Class: Cofactor biosynthesis. Proteins placed by automatic annotation (unreviewed entries).

Member: phosphoenolpyruvate guanylyltransferase (EC 2.7.7.105). Genes: cofC (PA7_38980, A0A511D5J1)
  phosphoenolpyruvate + GTP + H(+) = enolpyruvoyl-2-diphospho-5'-guanosine + diphosphate [RHEA:30519]
